Organism: Homo sapiens

Predicted complexes listed under this subunit:
1. [this subunit], TAS2R41, PIGM [hu.MAP3]
2. [this subunit], TAS2R41, PTH2, PIGM [hu.MAP3]
3. MT-ATP8, [this subunit], TAS2R41, PTH2, PIGM [hu.MAP3]
4. MT-ATP8, [this subunit], TAS2R41, PIGM, PILRB [hu.MAP3]
5. MT-ATP8, [this subunit], TAS2R41, PTH2, PIGM, PILRB [hu.MAP3]

Subunit: ATP5ME